A KEGG organism pathway
Organism: Euzebya pacifica (Prokaryotes > Bacteria > Actinomycetota > Euzebya)
The steps and any description are KEGG's general ones. This genome's genes are matched to them by orthology.

## Reaction sequence 1
(1) D-Glucose 1-phosphate => dTDP-glucose. dTTP + D-Glucose 1-phosphate <=> Diphosphate + dTDP-glucose (R02328, EC 2.7.7.24). Catalysed by glucose-1-phosphate thymidylyltransferase: DVS28_a0947.
(2) dTDP-glucose => dTDP-4-oxo-6-deoxy-D-glucose. dTDP-glucose <=> dTDP-4-oxo-6-deoxy-D-glucose + H2O (R06513, EC 4.2.1.46). Catalysed by dTDP-glucose 4,6-dehydratase: DVS28_a0950, DVS28_a0959.
(3) dTDP-4-oxo-6-deoxy-D-glucose <=> dTDP-4-dehydro-beta-L-rhamnose (R06514, EC 5.1.3.13). Catalysed by dTDP-4-dehydrorhamnose 3,5-epimerase: DVS28_a0779, DVS28_a3885.
(4) dTDP-4-dehydro-beta-L-rhamnose => dTDP-L-rhamnose. dTDP-L-rhamnose + NADP+ <=> dTDP-4-dehydro-beta-L-rhamnose + NADPH + H+ (R02777, EC 1.1.1.133). Catalysed by dTDP-4-dehydrorhamnose reductase: DVS28_a0951.

## Reaction sequence 2
(1) GDP-mannose => GDP-4-dehydro-6-deoxy-D-mannose. GDP-mannose <=> GDP-4-dehydro-6-deoxy-D-mannose + H2O (R00888, EC 4.2.1.47). Catalysed by GDPmannose 4,6-dehydratase: DVS28_a0761.
(2) GDP-4-dehydro-6-deoxy-D-mannose => GDP-L-fucose. GDP-L-fucose + NADP+ <=> GDP-4-dehydro-6-deoxy-D-mannose + NADPH + H+ (R05692, EC 1.1.1.271). Catalysed by GDP-L-fucose synthase: DVS28_a0762.

## Reaction sequence 3 (genes listed for only part of it)
(1) UDP-N-acetyl-alpha-D-glucosamine => UDP-N-acetyl-2-amino-2-deoxy-D-glucuronate. UDP-N-acetyl-alpha-D-glucosamine + 2 NAD+ + H2O <=> UDP-N-acetyl-2-amino-2-deoxy-D-glucuronate + 2 NADH + 2 H+ (R00421, EC 1.1.1.136). Catalysed by UDP-N-acetyl-D-glucosamine dehydrogenase: DVS28_a1738.
(2) UDP-N-acetyl-2-amino-2-deoxy-D-glucuronate => UDP-2-acetamido-2-deoxy-alpha-D-ribo-hex-3-uluronate. Reaction R10140. No gene is listed for this step.
(3) UDP-2-acetamido-2-deoxy-alpha-D-ribo-hex-3-uluronate => UDP-2-acetamido-3-amino-2,3-dideoxy-alpha-D-glucuronate. Reaction R10141. No gene is listed for this step.
(4) UDP-2-acetamido-3-amino-2,3-dideoxy-alpha-D-glucuronate => UDP-2,3-diacetamido-2,3-dideoxy-alpha-D-glucuronate. Acetyl-CoA + UDP-2-acetamido-3-amino-2,3-dideoxy-alpha-D-glucuronate <=> CoA + UDP-2,3-diacetamido-2,3-dideoxy-alpha-D-glucuronate (R10100, EC 2.3.1.201). Catalysed by UDP-2-acetamido-3-amino-2,3-dideoxy-glucuronate N-acetyltransferase: DVS28_a4675.
(5) UDP-2,3-diacetamido-2,3-dideoxy-alpha-D-glucuronate <=> UDP-2,3-diacetamido-2,3-dideoxy-alpha-D-mannuronate (R09600, EC 5.1.3.23). Catalysed by UDP-GlcNAc3NAcA epimerase: DVS28_a1719.

## Further reactions
UDP-glucose => UDP-glucuronate. UDP-glucose + H2O + 2 NAD+ <=> UDP-glucuronate + 2 NADH + 2 H+ (R00286, EC 1.1.1.22). Catalysed by UDPglucose 6-dehydrogenase: DVS28_a0757.
D-Glucose 1-phosphate <=> CDP-glucose. CTP + D-Glucose 1-phosphate <=> Diphosphate + CDP-glucose (R00956, EC 2.7.7.33). Catalysed by glucose-1-phosphate cytidylyltransferase: DVS28_a0778.
D-Mannose 1-phosphate <=> GDP-mannose. GTP + D-Mannose 1-phosphate <=> Diphosphate + GDP-mannose (R00885, EC 2.7.7.13). Catalysed by mannose-1-phosphate guanylyltransferase: DVS28_a0962.
D-Glucose 1-phosphate <=> UDP-glucose. UTP + D-Glucose 1-phosphate <=> Diphosphate + UDP-glucose (R00289, EC 2.7.7.9). Catalysed by UTP--glucose-1-phosphate uridylyltransferase: DVS28_a3990.
N-Acetyl-alpha-D-glucosamine 1-phosphate => UDP-N-acetyl-alpha-D-glucosamine. UTP + N-Acetyl-alpha-D-glucosamine 1-phosphate <=> Diphosphate + UDP-N-acetyl-alpha-D-glucosamine (R00416, EC 2.7.7.23). Catalysed by bifunctional UDP-N-acetylglucosamine pyrophosphorylase / glucosamine-1-phosphate N-acetyltransferase: DVS28_a3961.

The pathway described above: O-Antigen nucleotide sugar biosynthesis - Euzebya pacifica
KEGG pathway euz00541
Class: Metabolism > Glycan biosynthesis and metabolism

## Modules complete in this genome
dTDP-L-Rha biosynthesis, Glc-1P => dTDP-L-Rha (M00793)
GDP-L-Fuc biosynthesis, GDP-Man => GDP-L-Fuc (M01016)
